A KEGG organism pathway
Organism: Brachyistius frenatus (kelp perch) (Eukaryotes > Animals > Fishes > other Teleostei)
Derived from the reference map by orthology, which does not show that the pathway is active here.

[Interactions and regulation (reference wiring, genes placed by orthology)]
pex1 is linked to pex6 (relation type not given).
pex6 is linked to pex26 (relation type not given).
pex7 is linked to pex5la/pex5/pex5lb (relation type not given).
pex5la/pex5/pex5lb is linked to pex14 (relation type not given).
pex13 is linked to pex14 (relation type not given).

[Genes]
138616303: isocitrate dehydrogenase [K00031; EC 1.1.1.42]
idh2 (138626784): isocitrate dehydrogenase [K00031; EC 1.1.1.42]
idh1 (138636691): isocitrate dehydrogenase [K00031; EC 1.1.1.42]
xdh (138634351): xanthine dehydrogenase/oxidase [K00106; EC 1.17.1.4, 1.17.3.2]
acox1 (138620188): acyl-CoA oxidase [K00232; EC 1.3.3.6]
acox3 (138636602): acyl-CoA oxidase [K00232; EC 1.3.3.6]
ddo (138628582): D-aspartate oxidase [K00272; EC 1.4.3.1]
138627274: D-amino-acid oxidase [K00273; EC 1.4.3.3]
pipox (138637210): sarcosine oxidase / L-pipecolate oxidase [K00306; EC 1.5.3.1, 1.5.3.7]
paox (138632390): N1-acetylpolyamine oxidase [K00308; EC 1.5.3.13]
phyh (138621798): phytanoyl-CoA hydroxylase [K00477; EC 1.14.11.18]
cratb (138617576): carnitine O-acetyltransferase [K00624; EC 2.3.1.7]
138625666: carnitine O-acetyltransferase [K00624; EC 2.3.1.7]
crata (138634798): carnitine O-acetyltransferase [K00624; EC 2.3.1.7]
gnpat2 (138635415): glyceronephosphate O-acyltransferase [K00649; EC 2.3.1.42]
gnpat (138636283): glyceronephosphate O-acyltransferase [K00649; EC 2.3.1.42]
138627485: bile acid-CoA:amino acid N-acyltransferase [K00659; EC 2.3.1.65, 3.1.2.27, 3.1.2.2]
agps (138623221): alkyldihydroxyacetonephosphate synthase [K00803; EC 2.5.1.26]
agxtb (138614255): alanine-glyoxylate transaminase / serine-glyoxylate transaminase / serine-pyruvate transaminase [K00830; EC 2.6.1.44, 2.6.1.45, 2.6.1.51]
agxta (138624100): alanine-glyoxylate transaminase / serine-glyoxylate transaminase / serine-pyruvate transaminase [K00830; EC 2.6.1.44, 2.6.1.45, 2.6.1.51]
mvk (138627282): mevalonate kinase [K00869; EC 2.7.1.36]
mlycd (138624810): malonyl-CoA decarboxylase [K01578; EC 4.1.1.9]
hmgcll1 (138629958): hydroxymethylglutaryl-CoA lyase [K01640; EC 4.1.3.4]
hmgcl (138633428): hydroxymethylglutaryl-CoA lyase [K01640; EC 4.1.3.4]
amacr (138635486): alpha-methylacyl-CoA racemase [K01796; EC 5.1.99.4]
138614697: long-chain-fatty-acid---CoA ligase [K01897; EC 6.2.1.3]
acsl3a (138616375): long-chain-fatty-acid---CoA ligase [K01897; EC 6.2.1.3]
acsl4a (138619969): long-chain-fatty-acid---CoA ligase [K01897; EC 6.2.1.3]
acsl2 (138621637): long-chain-fatty-acid---CoA ligase [K01897; EC 6.2.1.3]
acsl5 (138624463): long-chain-fatty-acid---CoA ligase [K01897; EC 6.2.1.3]
acsl1a (138630792): long-chain-fatty-acid---CoA ligase [K01897; EC 6.2.1.3]
138631023: long-chain-fatty-acid---CoA ligase [K01897; EC 6.2.1.3]
acsl6 (138632048): long-chain-fatty-acid---CoA ligase [K01897; EC 6.2.1.3]
nudt12 (138625187): NAD+ diphosphatase [K03426; EC 3.6.1.22]
nudt13 (138636873): NAD+ diphosphatase [K03426; EC 3.6.1.22]
cat (138619105): catalase [K03781; EC 1.11.1.6]
sod2 (138633744): superoxide dismutase, Fe-Mn family [K04564; EC 1.15.1.1]
sod1 (138634315): superoxide dismutase, Cu-Zn family [K04565; EC 1.15.1.1]
abcd1 (138631549): ATP-binding cassette, subfamily D (ALD), member 1 [K05675; EC 7.6.2.4]
138621766: ATP-binding cassette, subfamily D (ALD), member 2 [K05676; EC 7.6.2.4]
abcd3a (138614575): ATP-binding cassette, subfamily D (ALD), member 3 [K05677; EC 7.6.2.4]
abcd4 (138619834): (RefSeq) lysosomal cobalamin transporter ABCD4 [K05678; EC 7.6.2.8]
crot (138619484): carnitine O-octanoyltransferase [K05940; EC 2.3.1.137]
pex2 (138624961): (RefSeq) peroxisome biogenesis factor 2 [K06664; EC 2.3.2.27, 2.3.2.36]
acaa1 (138629875): acetyl-CoA acyltransferase 1 [K07513; EC 2.3.1.16]
ehhadh (138620941): enoyl-CoA hydratase / 3-hydroxyacyl-CoA dehydrogenase / 3,2-trans-enoyl-CoA isomerase [K07514; EC 4.2.1.17, 1.1.1.35, 5.3.3.8]
pecr (138628373): peroxisomal trans-2-enoyl-CoA reductase [K07753; EC 1.3.1.38]
ephx2 (138633838): soluble epoxide hydrolase / lipid-phosphate phosphatase [K08726; EC 3.3.2.10, 3.1.3.76]
138625064: long-chain fatty acid transport protein 2-like [K08746; EC 6.2.1.-, 6.2.1.3]
scp2a (138633304): sterol carrier protein 2 [K08764; EC 2.3.1.176]
dhrs4 (138633023): dehydrogenase/reductase SDR family member 4 [K11147; EC 1.1.-.-]
prdx5 (138622099): peroxiredoxin 5 [K11187; EC 1.11.1.24]
hao1 (138627661): (S)-2-hydroxy-acid oxidase [K11517; EC 1.1.3.15]
hao2 (138629584): (S)-2-hydroxy-acid oxidase [K11517; EC 1.1.3.15]
acot8 (138630489): acyl-CoA thioesterase 8 [K11992; EC 3.1.2.27]
hacl1 (138619584): 2-hydroxyacyl-CoA lyase [K12261; EC 4.1.2.63]
hsd17b4 (138626232): (3R)-3-hydroxyacyl-CoA dehydrogenase / 3a,7a,12a-trihydroxy-5b-cholest-24-enoyl-CoA hydratase / enoyl-CoA hydratase 2 [K12405; EC 1.1.1.-, 4.2.1.107, 4.2.1.119]
ech1 (138629365): delta(3,5)-Delta(2,4)-dienoyl-CoA isomerase, mitochondrial isoform X1 [K12663; EC 5.3.3.21]
decr2 (138616910): 2,4-dienoyl-CoA reductase [(3E)-enoyl-CoA-producing], peroxisomal [K13237; EC 1.3.1.124]
pmvk (138633805): phosphomevalonate kinase [K13273; EC 2.7.4.2]
prdx2 (138624601): peroxiredoxin 1 [K13279; EC 1.11.1.24]
prdx1 (138633314): peroxiredoxin 1 [K13279; EC 1.11.1.24]
gstk1 (138619336): glutathione S-transferase kappa 1 [K13299; EC 2.5.1.18]
pex3 (138636844): (RefSeq) peroxisomal biogenesis factor 3 isoform X1 [K13336]
pex19 (138626936): peroxin-19 [K13337]
pex1 (138619047): (RefSeq) peroxisomal ATPase PEX1 [K13338; EC 3.6.4.-]
pex6 (138634601): (RefSeq) peroxisomal ATPase PEX6 isoform X1 [K13339; EC 3.6.4.-]
pex26 (138628159): peroxin-26 [K13340]
pex7 (138614628): peroxin-7 [K13341]
pex5la (138618777): (RefSeq) PEX5-related protein isoform X1 [K13342]
pex5 (138619286): (RefSeq) peroxisomal biogenesis factor 5 isoform X1 [K13342]
pex5lb (138633184): (RefSeq) PEX5-related protein isoform X1 [K13342]
pex14 (138615421): (RefSeq) peroxisomal membrane protein PEX14 [K13343]
pex13 (138637056): peroxin-13 [K13344]
pex12 (138627694): (RefSeq) peroxisome assembly protein 12 isoform X1 [K13345]
pex10 (138637279): (RefSeq) peroxisome biogenesis factor 10 [K13346; EC 2.3.2.27]
pxmp2 (138627233): peroxisomal membrane protein 2 [K13347]
mpv17l2 (138623089): protein Mpv17 [K13348]
mpv17 (138636948): protein Mpv17 [K13348]
pxmp4 (138616607): peroxisomal membrane protein 4 [K13350]
pex11a (138626790): peroxin-11A [K13351]
pex11b (138630647): peroxin-11B [K13352]
pex11g (138623063): peroxin-11C [K13353]
slc25a17 (138622557): solute carrier family 25 (peroxisomal adenine nucleotide transporter), member 17 [K13354]
slc25a17l (138623319): solute carrier family 25 (peroxisomal adenine nucleotide transporter), member 17 [K13354]
nudt19 (138618204): acyl-coenzyme A diphosphatase NUDT19, mitochondrial [K13355; EC 3.6.1.77]
138628186: alcohol-forming fatty acyl-CoA reductase [K13356; EC 1.2.1.84]
far1 (138630672): alcohol-forming fatty acyl-CoA reductase [K13356; EC 1.2.1.84]
nudt7 (138622897): peroxisomal coenzyme A diphosphatase NUDT7 [K17879; EC 3.6.1.77]

This pathway is Peroxisome - Brachyistius frenatus (kelp perch).
KEGG pathway bfre04146
Class: Cellular Processes > Transport and catabolism
